Protein homeostasis > proteolysis > serine-type peptidase activities > S16-class protease (LON)
Manihot esculenta, MapMan bin assignment (MapMan store resource 540)

Identifier: 19.4.2.4
Parent bin: Protein homeostasis > proteolysis > serine-type peptidase activities

Genes assigned to this bin (7):
- LOC110600110 (LON peptidase N-terminal domain and RING finger protein 1)
- LOC110606980 (lon protease 2)
- LOC110621016 (lon protease homolog 1, mitochondrial)
- LOC110604633 (lon protease homolog 2, peroxisomal)
- LOC110603916 (protein cereblon)
- LOC110605934 (uncharacterized LOC110605934)
- manes.06g089300
